Lysine degradation in Kazachstania africana (strain ATCC 22294 / BCRC 22015 / CBS 2517 / CECT 1963 / NBRC 1671 / NRRL Y-8276)
Subsystem of Path2Models BMID000000142224, a genome-scale metabolic model of Kazachstania africana (strain ATCC 22294 / BCRC 22015 / CBS 2517 / CECT 1963 / NBRC 1671 / NRRL Y-8276). It holds 12 reactions and 10 genes.
The model assigns no subsystems; reactions are grouped by the KEGG pathway of their KEGG reaction, so a group may be only a fragment of its pathway. Arrows are two-way because the pipeline did not curate directions.

- CoA + acetoacetyl-CoA(4-) ⇌ 2 acetyl-CoA(4-) in the intracellular. Acetyl-CoA:acetyl-CoA C-acetyltransferase (EC 2.3.1.16, 2.3.1.9), encoded by ERG10. KEGG R00238.
- H2O + L-saccharopine + NADP(+) ⇌ H(+) + allysine zwitterion + NADPH + L-glutamate in the intracellular. N6-(L-1,3-Dicarboxypropyl)-L-lysine:NADP+ oxidoreductase (EC 1.5.1.10, 1.5.1.9), encoded by LYS9. KEGG R02315.
- H2O + allysine zwitterion + NAD(+) ⇌ 2 H(+) + NADH(2-) + L-2-aminoadipate in the intracellular. L-2-Aminoadipate-6-semialdehyde:NAD+ 6-oxidoreductase (EC 1.2.1.-, 1.2.1.31), encoded by LYS2. KEGG R03102.
- 2-oxoglutarate + L-2-aminoadipate ⇌ 2-oxoadipate(2-) + L-glutamate in the intracellular. L-2-aminoadipate:2-oxoglutarate aminotransferase (EC 2.6.1.39), encoded by ARO8. KEGG R01939.
- 2 H(+) + 2-oxoadipate(2-) + Enzyme N6-(lipoyl)lysine ⇌ CO(2) + [Dihydrolipoyllysine-residue succinyltransferase] S-glutaryldihydrolipoyllysine in the intracellular. 2-Oxoadipate:lipoamde 2-oxidoreductase(decarboxylating and acceptor-succinylating) (EC 1.2.4.2), encoded by KGD1. KEGG R01940.
- dihydrolipoylprotein + glutaryl-CoA(5-) ⇌ CoA + [Dihydrolipoyllysine-residue succinyltransferase] S-glutaryldihydrolipoyllysine in the intracellular. Glutaryl-CoA:dihydrolipoamide S-succinyltransferase (EC 2.3.1.61), encoded by KGD2. KEGG R02571.
- H2O + L-saccharopine + NAD(+) ⇌ H(+) + NADH(2-) + allysine zwitterion + L-glutamate in the intracellular. N6-(L-1,3-Dicarboxypropyl)-L-lysine:NAD+ oxidoreductase (EC 1.5.1.9), encoded by LYS9. KEGG R02313.
- H2O + allysine zwitterion + NADP(+) ⇌ 2 H(+) + L-2-aminoadipate + NADPH in the intracellular. L-2-Aminoadipate-6-semialdehyde:NADP+ 6-oxidoreductase (EC 1.2.1.31), encoded by LYS2. KEGG R03103.
- H(+) + NADH(2-) + crotonoyl-CoA(4-) ⇌ butanoyl-CoA + NAD(+) in the intracellular. Butanoyl-CoA:(acceptor) 2,3-oxidoreductase (EC 1.3.1.44, 1.3.8.1, 1.3.99.2), encoded by POX1. KEGG R01171.
- S-adenosyl-L-homocysteine + Protein N6,N6,N6-trimethyl-L-lysine ⇌ S-adenosyl-L-methionine + protein N6,N6-dimethyl-L-lysine in the intracellular. S-adenosyl-L-methionine:cytochrome-c-L-lysine N6-methyltransferase (EC 2.1.1.43, 2.1.1.59, 2.1.1.60), encoded by SET1 or SET2 or DOT1. KEGG R04867.
- S-adenosyl-L-homocysteine + protein N6,N6-dimethyl-L-lysine ⇌ S-adenosyl-L-methionine + Protein N6-methyl-L-lysine in the intracellular. S-adenosyl-L-methionine:cytochrome-c-L-lysine N6-methyltransferase (EC 2.1.1.43, 2.1.1.59, 2.1.1.60), encoded by SET1 or SET2 or DOT1. KEGG R04866.
- H(+) + S-adenosyl-L-homocysteine + Protein N6-methyl-L-lysine ⇌ S-adenosyl-L-methionine + Protein lysine in the intracellular. R03875 (EC 2.1.1.43, 2.1.1.59, 2.1.1.60), encoded by SET1 or SET2 or DOT1. KEGG R03875.